Pectin biosynthesis in Glycine max

Class: Glycan metabolism. Proteins placed by automatic annotation (unreviewed entries).

Other members. Genes: C6TG57, LOC100819255 (I1JF40), LOC100811619 (I1JNZ9), LOC100784212 (I1JWL9), LOC100798878 (I1K155), LOC100817381 (I1KD40), LOC100777811 (I1KEF1), LOC100813514 (I1KWC6), LOC100816698 (I1KY25), LOC100817076 (I1KZ34), LOC100778251 (I1L071), LOC100798073 (I1L6S2), LOC100819088 (I1L8A3), LOC100783157 (I1LSN3), LOC100812550 (I1LUR4), LOC100802623 (I1M3I1), LOC100792018 (I1M3W5), LOC100802290 (I1M6W5), LOC100785342 (I1MFV2), LOC100805886 (I1MT93), LOC100785237 (I1N201), LOC100801839 (I1N4I2), LOC100799373 (I1N6A4), LOC100792155 (I1N6I1), LOC102664546 (K7KCB5), LOC100781749 (K7KNQ7), LOC100811181 (K7L0E0), LOC100801940 (K7L413), LOC100795264 (K7LGC2), LOC100786907 (K7LXL0), GLYMA_14G008600 (K7M491), LOC102666034 (K7MJ90), LOC100809273 (K7MR54), LOC100807309 (K7MTY9), LOC100813219 (K7MU28), LOC100793193 (A0A0R0EN86), LOC100778332 (A0A0R0GJA9), LOC100794379 (A0A0R0L809), GLYMA_16G083200 (A0A368UGV8), LOC100818596 (A0A368UHE2)
